# RNA processing > organelle machinery > RNA modification > tRNA maturation > MnmA pathway

Organism: Physcomitrium patens
Source: MapMan bin assignment (MapMan store resource 542)

RNA processing > organelle machinery > RNA modification > tRNA maturation > MnmA pathway > tRNA thiouridylase (2):
pp3c15_1840v3.1, pp3c4_6690v3.1

Identifier: 16.6.2.1.1
Parent bin: RNA processing > organelle machinery > RNA modification > tRNA maturation
Child terms with annotated genes: RNA processing > organelle machinery > RNA modification > tRNA maturation > MnmA pathway > tRNA thiouridylase (2)
